RFX1: predicted functional interactions
Reactome functional interaction network. Organism: Homo sapiens.

- RFX1 has a predicted functional interaction (classifier score) with ACTR8 (0.90), CDC5L (0.91), CIC (0.91), FEV (0.91), FOXJ2 (0.94), FOXN2 (0.91), FOXN3 (0.91), GATA5 (0.89), HDAC1 (0.89), KLF12 (0.91), RFX2 (0.88), RFX3 (0.93), SP7 (0.93).